Aminobenzoate degradation - Rouxiella chamberiensis
KEGG pathway rcb00627
Organism: Rouxiella chamberiensis (Prokaryotes > Bacteria > Enterobacteria > Rouxiella)
Genes are placed on KEGG's reference pathway by orthology. The organism may not use every step.
Class: Metabolism > Xenobiotics biodegradation and metabolism

## Reactions
  2,3-Dihydroxybenzoate => Catechol. 2,3-Dihydroxybenzoate <=> Catechol + CO2 (R00821, EC 4.1.1.46). Catalysed by 2,3-dihydroxybenzoate decarboxylase: O1V66_10915.
  Benzoyl phosphate => Benzoate. Benzoyl phosphate + H2O <=> Benzoate + Orthophosphate (R01421, EC 3.6.1.7). Catalysed by acylphosphatase: yccX (O1V66_10945).
  Phenol => 4-Hydroxybenzoate. 4-Hydroxybenzoate <=> Phenol + CO2 (R01238, EC 4.1.1.61). Catalysed by flavin prenyltransferase: O1V66_02035; vanillate/4-hydroxybenzoate decarboxylase subunit D: O1V66_19735.
  Benzonitrile => Benzoate. Benzonitrile + 2 H2O <=> Benzoate + Ammonia (R05591, EC 3.5.5.1). Catalysed by nitrilase: O1V66_15510, O1V66_04665.
  Gallate => 1,2,3-Trihydroxybenzene. Gallate <=> 1,2,3-Trihydroxybenzene + CO2 (R03247, EC 4.1.1.59). Catalysed by gallate decarboxylase subunit C: O1V66_17750.
